One subsystem of AGORA2 Enterococcus faecalis ERR1204025, a genome-scale metabolic model of Enterococcus faecalis ERR1204025, version 2.01: 7 reactions and 2 genes.

- Fe2+ + Protoporphyrin -> 2 proton + Protoheme in the cytosol. Ferrochelatase, Cytosol, encoded by ERR1204025.contigs.RAST.CDS.1828. MetaNetX MNXR70157.
- L-Glutamate 1-semialdehyde <-> 5-Amino-4-oxopentanoate in the cytosol. glutamate-1-semialdehyde aminotransferase (EC 5.4.3.8), no gene assigned. MetaNetX MNXR2422.
- 2 5-Amino-4-oxopentanoate -> 2 Water + proton + Porphobilinogen in the cytosol. Porphobilinogen Synthase (EC 4.2.1.24), no gene assigned. Rhea 24067; KEGG R00036; MetaNetX MNXR103095.
- Water + 4 Porphobilinogen -> Hydroxymethylbilane + 4 Ammonium in the cytosol. Hydroxymethylbilane Synthase (EC 2.5.1.61, 4.3.1.8), no gene assigned. Rhea 13188; KEGG R00084; MetaNetX MNXR100658.
- Hydroxymethylbilane -> Water + Uroporphyrinogen III in the cytosol. Uroporphyrinogen-Iii Synthase (EC 4.2.1.75), no gene assigned. KEGG R03165; MetaNetX MNXR105139.
- 4 proton + Uroporphyrinogen III -> 4 Carbon dioxide + Coproporphyrinogen III in the cytosol. Uroporphyrinogen Decarboxylase (Uroporphyrinogen Iii) (EC 4.1.1.37), no gene assigned. KEGG R03197; MetaNetX MNXR105140.
- Coproporphyrinogen III + 2 proton + O2 -> 2 Carbon dioxide + 2 Water + Protoporphyrinogen IX in the cytosol. Coproporphyrinogen Oxidase (O2 Required) (EC 1.3.3.3), encoded by ERR1204025.contigs.RAST.CDS.2045. Rhea 18260; KEGG R03220; MetaNetX MNXR96880.

Genes: ERR1204025.contigs.RAST.CDS.2045, ERR1204025.contigs.RAST.CDS.1828

Subsystem: Heme synthesis